gluconeogenesis III

Organism: Zea mays CML52
Source: MaizeGDB_E2P2_CML52 E2P2 pathway table (computationally predicted pathway/genome database)

Identifier: PWY66-399
Pathway class: Gluconeogenesis
Linked pathways: pyruvate -> L-alanine + 2-oxoglutarate <=> pyruvate + L-glutamate -> (S)-lactate + NAD+ <=> pyruvate + NADH + H+; D-glucopyranose 6-phosphate -> glycogen biosynthesis
Expected taxonomic range: Metazoa
Evidence in the reference record: experimental
References: PMID 11544610, 10448530

Summary (from the reference record of this pathway):
General Background

Blood glucose levels in mammals are maintained during fasting by utilization of liver glycogen stores. When this reserve is depleted, glucose must be generated from non-sugar carbon substrates in the process known as gluconeogenesis. Most of the reactions in the process are the exact reversal of glycolysis reactions. However, the three reactions of glycolysis catalyzed by glucokinase/hexokinase, phosphofructokinase and pyruvate kinase that occur with a free energy change are circumvented during gluconeogenesis by using different enzymes.

Gluconeogenesis in mammals is perfomed primarily in the liver and to a lesser extent in the kidney cortex and intestine. The pathway is considered to start with pyruvate. The liver utilizes mainly lactate (EC 1.1.1.27) and alanine (EC 2.6.1.2) as the pyruvate source [PMID 458501]. Glycerol can also function as a gluconeogenic precursor, entering the pathway at the level of dihydroxyacetone phosphate (EC 2.7.1.30 and EC 1.1.1.8).

Lactate is formed in skeletal muscle cells during anaerobic glycolysis [PMID 14960150]. It is converted to pyruvate by lactate dehydrogenase. The conversion of glucose to lactate and back to glucose is referred to as the Cori cycle [PMID 5355347, 10484349].

In humans, gluconeogenesis occurs during periods of fasting or rigorous exercise. As carbohydrates are limited under these circumstances, it is often associated with ketosis. Hepatic gluconeogenesis is tightly regulated by the opposing actions of insulin and glucagon [PMID 19450513].

About this Pathway

In mammals gluconeogenesis is initiated in the mitochondria with the carboxylation of pyruvate to form oxaloacetate. This reaction is catalyzed by pyruvate carboxylase and requires 1 molecule of ATP [PMID 13840551]. The enzyme is stimulated by high levels of acetyl coA produced by β oxidation of fatty acids and inhibited by high levels of ADP [PMID 9597748].

Most of the remaining steps of gluconeogenesis occur in the cytosol. Since oxaloacetate cannot leave the mitochondria, two enzymes, mitochondrial malate dehydrogenase and cytosolic malate dehydrogenase, form part of a shuttle to transport oxaloacetate from the mitochondria to the cytosol. Oxaloacetate is first reduced to malate in an NADH-dependent reaction catalyzed by mitochondrial malate dehydrogenase. Malate is transported into the cytosol and oxidized back to oxaloacetate by cytosolic malate dehydrogenase [PMID 6849808].

The cytosolic phosphoenolpyruvate decarboxylase decarboxylates and phosphorylates oxaloacetate to form phosphoenolpyruvate at the expense of 1 mole of GTP [PMID 6304730]. The next steps are akin to reverse glycolysis, with the exception of the rate limiting step of gluconeogenesis, the conversion of fructose-1,6-bisphosphate to fructose-6-phosphate, which is catalyzed by the gluconeogenic enzyme fructose-1,6-bisphosphatase [PMID 8387495].

The final step of gluconeogenesis occurs in the lumen of the endoplasmic reticulum, where glucose-6-phosphate is hydrolyzed to glucose by glucose-6-phosphatase [PMID 12093795]. Glucose transporters in the endoplasmic reticulum membrane then shuttle glucose into the cytoplasm [PMID 8211187]. Since many tissues (for example, skeletal muscle) lack glucose-6-phosphatase, in these tissues gluconeogenesis is utilized for the synthesis of glycogen rather than free glucose.

Reactions in order:
1. pyruvate + hydrogen carbonate + ATP => H+ + oxaloacetate + ADP + phosphate (EC 6.4.1.1; PYRUVATE-CARBOXYLASE-RXN)
   no enzyme is linked to this step in the database
2. (S)-malate + NAD+ <=> oxaloacetate + NADH + H+ (EC 1.1.1.37; MALATE-DEH-RXN)
   enzyme: (S)-malate dehydrogenase (NAD(+), oxaloacetate-forming), encoded by Zm00019ab040520, Zm00019ab045240, Zm00019ab057550, Zm00019ab072440, Zm00019ab128460, Zm00019ab149080, Zm00019ab169500, Zm00019ab178060, Zm00019ab211670, Zm00019ab284510, Zm00019ab292390, Zm00019ab316180, Zm00019ab331660
3. oxaloacetate + GTP <=> CO2 + phosphoenolpyruvate + GDP (EC 4.1.1.32; 4.1.1.32-RXN)
   enzyme: phosphoenolpyruvate carboxykinase (GTP), encoded by Zm00019ab011590, Zm00019ab191480, Zm00019ab384730, Zm00019ab416030
4. phosphoenolpyruvate + H2O <=> 2-phospho-D-glycerate (EC 4.2.1.11; 2PGADEHYDRAT-RXN)
   enzyme: phosphopyruvate hydratase, encoded by Zm00019ab005490, Zm00019ab012270, Zm00019ab026830, Zm00019ab066870, Zm00019ab095640, Zm00019ab194280, Zm00019ab199210, Zm00019ab259780, Zm00019ab299430, Zm00019ab361440, Zm00019ab365250, Zm00019ab376620, Zm00019ab384320, Zm00019ab425460, Zm00019ab432580, Zm00019ab439450
5. 2-phospho-D-glycerate <=> 3-phospho-D-glycerate (EC 5.4.2.11; RXN-15513)
   enzyme: phosphoglycerate mutase (2,3-diphosphoglycerate-dependent), encoded by Zm00019ab085950, Zm00019ab160910, Zm00019ab184300
6. 3-phospho-D-glycerate + ATP <=> 3-phospho-D-glyceroyl phosphate + ADP (EC 2.7.2.3; PHOSGLYPHOS-RXN)
   enzyme: phosphoglycerate kinase, encoded by Zm00019ab046200, Zm00019ab142100, Zm00019ab222810, Zm00019ab279820, Zm00019ab309510, Zm00019ab340270, Zm00019ab423770
7. H+ + 3-phospho-D-glyceroyl phosphate + NADH <=> D-glyceraldehyde 3-phosphate + phosphate + NAD+ (EC 1.2.1.12; GAPOXNPHOSPHN-RXN)
   enzyme: glyceraldehyde-3-phosphate dehydrogenase (phosphorylating), encoded by Zm00019ab006880, Zm00019ab078440, Zm00019ab163650, Zm00019ab173870, Zm00019ab197390, Zm00019ab222880, Zm00019ab238220, Zm00019ab251220, Zm00019ab410550
8. D-glyceraldehyde 3-phosphate <=> glycerone phosphate (EC 5.3.1.1; TRIOSEPISOMERIZATION-RXN)
   enzyme: triose-phosphate isomerase, encoded by Zm00019ab100840, Zm00019ab120290, Zm00019ab307980, Zm00019ab323820, Zm00019ab355350
9. glycerone phosphate + D-glyceraldehyde 3-phosphate <=> β-D-fructofuranose 1,6-bisphosphate (EC 4.1.2.13; F16ALDOLASE-RXN)
   enzyme: fructose-bisphosphate aldolase, encoded by Zm00019ab060880, Zm00019ab121930, Zm00019ab136680, Zm00019ab149470, Zm00019ab178640, Zm00019ab190970, Zm00019ab322580, Zm00019ab352720, Zm00019ab373380, Zm00019ab394530, Zm00019ab422180, Zm00019ab442120
   follows step 7
10. β-D-fructofuranose 1,6-bisphosphate + H2O => β-D-fructofuranose 6-phosphate + phosphate (EC 3.1.3.11; F16BDEPHOS-RXN; location: periplasm (sensu Gram-negative Bacteria), cytosol)
   enzyme: fructose-bisphosphatase, encoded by Zm00019ab012320, Zm00019ab138710, Zm00019ab336070, Zm00019ab376280
11. β-D-fructofuranose 6-phosphate <=> α-D-glucose 6-phosphate (EC 5.3.1.9; PGLUCISOM-RXN)
   enzyme: glucose-6-phosphate isomerase, encoded by Zm00019ab057680, Zm00019ab098140, Zm00019ab303680
12. D-glucopyranose 6-phosphate + H2O => D-glucopyranose + phosphate (EC 3.1.3.58, 3.1.3.9; RXN66-526; location: periplasm (sensu Gram-negative Bacteria))
   enzyme: sugar-terminal-phosphatase, encoded by Zm00019ab064640

Genes (77): Zm00019ab040520, Zm00019ab045240, Zm00019ab057550, Zm00019ab072440, Zm00019ab128460, Zm00019ab149080, Zm00019ab169500, Zm00019ab178060, Zm00019ab211670, Zm00019ab284510, Zm00019ab292390, Zm00019ab316180, Zm00019ab331660, Zm00019ab011590, Zm00019ab191480, Zm00019ab384730, Zm00019ab416030, Zm00019ab005490, Zm00019ab012270, Zm00019ab026830, Zm00019ab066870, Zm00019ab095640, Zm00019ab194280, Zm00019ab199210, Zm00019ab259780, Zm00019ab299430, Zm00019ab361440, Zm00019ab365250, Zm00019ab376620, Zm00019ab384320, Zm00019ab425460, Zm00019ab432580, Zm00019ab439450, Zm00019ab085950, Zm00019ab160910, Zm00019ab184300, Zm00019ab046200, Zm00019ab142100, Zm00019ab222810, Zm00019ab279820, Zm00019ab309510, Zm00019ab340270, Zm00019ab423770, Zm00019ab006880, Zm00019ab078440, Zm00019ab163650, Zm00019ab173870, Zm00019ab197390, Zm00019ab222880, Zm00019ab238220, Zm00019ab251220, Zm00019ab410550, Zm00019ab100840, Zm00019ab120290, Zm00019ab307980, Zm00019ab323820, Zm00019ab355350, Zm00019ab060880, Zm00019ab121930, Zm00019ab136680, Zm00019ab149470, Zm00019ab178640, Zm00019ab190970, Zm00019ab322580, Zm00019ab352720, Zm00019ab373380, Zm00019ab394530, Zm00019ab422180, Zm00019ab442120, Zm00019ab012320, Zm00019ab138710, Zm00019ab336070, Zm00019ab376280, Zm00019ab057680, Zm00019ab098140, Zm00019ab303680, Zm00019ab064640
